EMBL GEMs Nocardiopsis sinuspersici UTMC102: Cell Envelope Biosynthesis
Organism: Nocardiopsis sinuspersici UTMC102
102 reactions and 44 genes.
The model file names no subsystems; reactions are grouped by the subsystem or pathway that their identifiers have in BiGG, VMH, KEGG or MetaCyc, so a group may be only a fragment of its pathway.

- Acetoacetyl-ACP + H+ + NADPH <-> (3R)-3-Hydroxyacyl-[acyl-carrier protein] + NADP+ in the cytosol. 3-oxoacyl-[acyl-carrier-protein] reductase (n-C4:0) (EC 1.1.1.100), encoded by WP_077689191.1 or WP_077690632.1 or WP_077690914.1.
- (3R)-3-Hydroxyacyl-[acyl-carrier protein] -> But-2-enoyl-[acyl-carrier protein] + H2O in the cytosol. 3-hydroxyacyl-[acyl-carrier-protein] dehydratase (n-C4:0) (EC 4.2.1.58), no gene assigned.
- But-2-enoyl-[acyl-carrier protein] + H+ + NADPH -> Butyryl-ACP (n-C4:0ACP) + NADP+ in the cytosol. Enoyl-[acyl-carrier-protein] reductase (NADPH) (n-C4:0) (EC 2.3.1.86), no gene assigned.
- Butyryl-ACP (n-C4:0ACP) + H+ + Malonyl-[acyl-carrier protein] -> 3-Oxohexanoyl-[acyl-carrier protein] + Acyl carrier protein + CO2 in the cytosol. 3-oxoacyl-[acyl-carrier-protein] synthase (n-C6:0) (EC 2.3.1.86), encoded by WP_077690533.1 or WP_077690954.1.
- 3-Oxohexanoyl-[acyl-carrier protein] + H+ + NADPH <-> (R)-3-Hydroxyhexanoyl-[acyl-carrier protein] + NADP+ in the cytosol. 3-oxoacyl-[acyl-carrier-protein] reductase (n-C6:0) (EC 2.3.1.86), encoded by WP_077689191.1 or WP_077690632.1 or WP_077690914.1.
- (R)-3-Hydroxyhexanoyl-[acyl-carrier protein] -> H2O + Trans-Hex-2-enoyl-[acyl-carrier protein] in the cytosol. 3-hydroxyacyl-[acyl-carrier-protein] dehydratase (n-C6:0) (EC 4.2.1.59), no gene assigned.
- H+ + NADPH + Trans-Hex-2-enoyl-[acyl-carrier protein] -> Hexanoyl-ACP (n-C6:0ACP) + NADP+ in the cytosol. Enoyl-[acyl-carrier-protein] reductase (NADPH) (n-C6:0) (EC 2.3.1.86), no gene assigned.
- H+ + Hexanoyl-ACP (n-C6:0ACP) + Malonyl-[acyl-carrier protein] -> 3-Oxooctanoyl-[acyl-carrier protein] + Acyl carrier protein + CO2 in the cytosol. 3-oxoacyl-[acyl-carrier-protein] synthase (n-C8:0) (EC 2.3.1.86), encoded by WP_077690533.1 or WP_077690954.1.
- 3-Oxooctanoyl-[acyl-carrier protein] + H+ + NADPH <-> (R)-3-Hydroxyoctanoyl-[acyl-carrier protein] + NADP+ in the cytosol. 3-oxoacyl-[acyl-carrier-protein] reductase (n-C8:0) (EC 2.3.1.86), encoded by WP_077689191.1 or WP_077690632.1 or WP_077690914.1.
- Acyl carrier protein + ATP + Tetradecanoate (n-C14:0) -> AMP + Myristoyl-ACP (n-C14:0ACP) + Diphosphate in the cytosol. Acyl-[acyl-carrier-protein] synthetase (n-C14:0) (EC 6.2.1.20), encoded by WP_077690416.1 or WP_077693485.1.
- H+ + Malonyl-[acyl-carrier protein] + Myristoyl-ACP (n-C14:0ACP) -> 3-Oxohexadecanoyl-[acyl-carrier protein] + Acyl carrier protein + CO2 in the cytosol. 3-oxoacyl-[acyl-carrier-protein] synthase (n-C16:0) (EC 2.3.1.86), encoded by WP_077690533.1 or WP_077690954.1.
- 3-Oxohexadecanoyl-[acyl-carrier protein] + H+ + NADPH <-> R-3-hydroxypalmitoyl-[acyl-carrier protein] + NADP+ in the cytosol. 3-oxoacyl-[acyl-carrier-protein] reductase (n-C16:0) (EC 2.3.1.86), encoded by WP_077689191.1 or WP_077690632.1 or WP_077690914.1.
- R-3-hydroxypalmitoyl-[acyl-carrier protein] -> H2O + Trans-Hexadec-2-enoyl-[acyl-carrier protein] in the cytosol. 3-hydroxyacyl-[acyl-carrier-protein] dehydratase (n-C16:0) (EC 4.2.1.59), no gene assigned.
- H+ + NADPH + Trans-Hexadec-2-enoyl-[acyl-carrier protein] -> NADP+ + Palmitoyl-ACP (n-C16:0ACP) in the cytosol. Enoyl-[acyl-carrier-protein] reductase (NADPH) (n-C16:0) (EC 1.3.1.10), no gene assigned.
- H+ + Malonyl-[acyl-carrier protein] + Palmitoyl-ACP (n-C16:0ACP) -> 3-Oxooctadecanoyl-[acyl-carrier protein] + Acyl carrier protein + CO2 in the cytosol. 3-oxoacyl-[acyl-carrier-protein] synthase (n-C18:0) (EC 2.3.1.41), encoded by WP_077690533.1 or WP_077690954.1.
- 3-Oxooctadecanoyl-[acyl-carrier protein] + H+ + NADPH <-> (R)-3-Hydroxyoctadecanoyl-[acyl-carrier protein] + NADP+ in the cytosol. 3-oxoacyl-[acyl-carrier-protein] reductase (n-C18:0) (EC 1.1.1.100), encoded by WP_077689191.1 or WP_077690632.1 or WP_077690914.1.
- (R)-3-Hydroxyoctadecanoyl-[acyl-carrier protein] -> H2O + Trans-octadec-2-enoyl-[acyl-carrier protein] in the cytosol. 3-hydroxyacyl-[acyl-carrier-protein] dehydratase (n-C18:0) (EC 4.2.1.61), no gene assigned.
- H+ + NADH + Trans-octadec-2-enoyl-[acyl-carrier protein] -> NAD+ + Octadecanoyl-ACP (n-C18:0ACP) in the cytosol. Enoyl-[acyl-carrier-protein] reductase (NADH) (n-C18:0) (EC 1.3.1.9), no gene assigned.
- Acyl carrier protein + ATP + Tetradecenoate (n-C14:1) -> AMP + Diphosphate + Cis-tetradec-7-enoyl-[acyl-carrier protein] (n-C14:1) in the cytosol. Acyl-[acyl-carrier-protein] synthetase  (n-C14:1) (EC 6.2.1.20), encoded by WP_077690416.1 or WP_077693485.1.
- H+ + Malonyl-[acyl-carrier protein] + Cis-tetradec-7-enoyl-[acyl-carrier protein] (n-C14:1) -> 3-oxo-cis-palm-9-eoyl-[acyl-carrier protein] + Acyl carrier protein + CO2 in the cytosol. 3-oxoacyl-[acyl-carrier-protein] synthase (n-C16:1) (EC 2.3.1.41), encoded by WP_077690533.1 or WP_077690954.1.
- 3-oxo-cis-palm-9-eoyl-[acyl-carrier protein] + H+ + NADPH -> (R)-3-hydroxy-cis-palm-9-eoyl-[acyl-carrier protein] + NADP+ in the cytosol. 3-oxoacyl-[acyl-carrier-protein] reductase (n-C16:1) (EC 1.1.1.100), encoded by WP_077689191.1 or WP_077690632.1 or WP_077690914.1.
- (R)-3-hydroxy-cis-palm-9-eoyl-[acyl-carrier protein] -> H2O + Trans-3-cis-9-palmitoleoyl-[acyl-carrier protein] in the cytosol. 3-hydroxyacyl-[acyl-carrier-protein] dehydratase (n-C16:1) (EC 4.2.1.61), no gene assigned.
- H+ + NADH + Trans-3-cis-9-palmitoleoyl-[acyl-carrier protein] -> Cis-hexadec-9-enoyl-[acyl-carrier protein] (n-C16:1) + NAD+ in the cytosol. Enoyl-[acyl-carrier-protein] reductase (NADH) (n-C16:1) (EC 1.3.1.9), no gene assigned.
- H+ + Cis-hexadec-9-enoyl-[acyl-carrier protein] (n-C16:1) + Malonyl-[acyl-carrier protein] -> 3-oxo-cis-vacc-11-enoyl-[acyl-carrier protein] + Acyl carrier protein + CO2 in the cytosol. 3-oxoacyl-[acyl-carrier-protein] synthase (n-C18:1) (EC 2.3.1.179), encoded by WP_077690533.1 or WP_077690954.1.
- 3-oxo-cis-vacc-11-enoyl-[acyl-carrier protein] + H+ + NADPH -> (R)-3-hydroxy-cis-vacc-11-enoyl-[acyl-carrier protein] + NADP+ in the cytosol. 3-oxoacyl-[acyl-carrier-protein] reductase (n-C18:1) (EC 1.1.1.100), encoded by WP_077689191.1 or WP_077690632.1 or WP_077690914.1.
- (R)-3-hydroxy-cis-vacc-11-enoyl-[acyl-carrier protein] -> H2O + Trans-3-cis-11-vacceoyl-[acyl-carrier protein] in the cytosol. 3-hydroxyacyl-[acyl-carrier-protein] dehydratase (n-C18:1) (EC 4.2.1.61), no gene assigned.
- H+ + NADH + Trans-3-cis-11-vacceoyl-[acyl-carrier protein] -> NAD+ + Cis-octadec-11-enoyl-[acyl-carrier protein] (n-C18:1) in the cytosol. Enoyl-[acyl-carrier-protein] reductase (NADH) (n-C18:1) (EC 1.3.1.9), no gene assigned.
- Acyl carrier protein + ATP + Hexadecanoate (n-C16:0) -> AMP + Palmitoyl-ACP (n-C16:0ACP) + Diphosphate in the cytosol. Acyl-[acyl-carrier-protein] synthetase  (n-C16:0) (EC 6.2.1.20), encoded by WP_077690416.1 or WP_077693485.1.
- Acyl carrier protein + ATP + Hexadecenoate (n-C16:1) -> AMP + Cis-hexadec-9-enoyl-[acyl-carrier protein] (n-C16:1) + Diphosphate in the cytosol. Acyl-[acyl-carrier-protein] synthetase  (n-C16:1), encoded by WP_077690416.1 or WP_077693485.1.
- Acyl carrier protein + ATP + Octadecenoate (n-C18:1) -> AMP + Cis-octadec-11-enoyl-[acyl-carrier protein] (n-C18:1) + Diphosphate in the cytosol. Acyl-[acyl-carrier-protein] synthetase  (n-C18:1), encoded by WP_077690416.1 or WP_077693485.1.
- Acyl carrier protein + ATP + Octadecanoate (n-C18:0) -> AMP + Octadecanoyl-ACP (n-C18:0ACP) + Diphosphate in the cytosol. Acyl-[acyl-carrier-protein] synthetase  (n-C18:0) (EC 6.2.1.20), encoded by WP_077690416.1 or WP_077693485.1.
- Acyl carrier protein + ATP + Dodecanoate (n-C12:0) -> AMP + Dodecanoyl-ACP (n-C12:0ACP) + Diphosphate in the cytosol. Acyl-[acyl-carrier-protein] synthetase  (n-C12:0) (EC 6.2.1.), encoded by WP_077690416.1 or WP_077693485.1.
- Dodecanoyl-ACP (n-C12:0ACP) + H+ + Malonyl-[acyl-carrier protein] -> 3-Oxotetradecanoyl-[acyl-carrier protein] + Acyl carrier protein + CO2 in the cytosol. 3-oxoacyl-[acyl-carrier-protein] synthase (n-C14:0) (EC 2.3.1.86), encoded by WP_077690533.1 or WP_077690954.1.
- 3-Oxotetradecanoyl-[acyl-carrier protein] + H+ + NADPH <-> (R)-3-Hydroxytetradecanoyl-[acyl-carrier protein] + NADP+ in the cytosol. 3-oxoacyl-[acyl-carrier-protein] reductase (n-C14:0) (EC 2.3.1.86), encoded by WP_077689191.1 or WP_077690632.1 or WP_077690914.1.
- Acyl carrier protein + ATP + Decanoate (n-C10:0) -> AMP + Decanoyl-ACP (n-C10:0ACP) + Diphosphate in the cytosol. Acyl-[acyl-carrier-protein] synthetase  (n-C10:0) (EC 6.2.1.20), encoded by WP_077690416.1 or WP_077693485.1.
- Decanoyl-ACP (n-C10:0ACP) + H+ + Malonyl-[acyl-carrier protein] -> 3-Oxododecanoyl-[acyl-carrier protein] + Acyl carrier protein + CO2 in the cytosol. 3-oxoacyl-[acyl-carrier-protein] synthase (n-C12:0) (EC 2.3.1.86), encoded by WP_077690533.1 or WP_077690954.1.
- 3-Oxododecanoyl-[acyl-carrier protein] + H+ + NADPH <-> (R)-3-Hydroxydodecanoyl-[acyl-carrier protein] + NADP+ in the cytosol. 3-oxoacyl-[acyl-carrier-protein] reductase (n-C12:0) (EC 2.3.1.86), encoded by WP_077689191.1 or WP_077690632.1 or WP_077690914.1.
- Acyl carrier protein + ATP + Octanoate (n-C8:0) -> AMP + Octanoyl-ACP (n-C8:0ACP) + Diphosphate in the cytosol. Acyl-[acyl-carrier-protein] synthetase  (n-C8:0) (EC 6.2.1.), encoded by WP_077690416.1 or WP_077693485.1.
- H+ + Malonyl-[acyl-carrier protein] + Octanoyl-ACP (n-C8:0ACP) -> 3-Oxodecanoyl-[acyl-carrier protein] + Acyl carrier protein + CO2 in the cytosol. 3-oxoacyl-[acyl-carrier-protein] synthase (n-C10:0) (EC 2.3.1.86), encoded by WP_077690533.1 or WP_077690954.1.
- 3-Oxodecanoyl-[acyl-carrier protein] + H+ + NADPH <-> (R)-3-Hydroxydecanoyl-[acyl-carrier protein] + NADP+ in the cytosol. 3-oxoacyl-[acyl-carrier-protein] reductase (n-C10:0) (EC 2.3.1.86), encoded by WP_077689191.1 or WP_077690632.1 or WP_077690914.1.
- (R)-3-Hydroxydecanoyl-[acyl-carrier protein] -> H2O + Trans-Dec-2-enoyl-[acyl-carrier protein] in the cytosol. 3-hydroxyacyl-[acyl-carrier-protein] dehydratase (n-C10:0) (EC 4.2.1.59), no gene assigned.
- Trans-Dec-2-enoyl-[acyl-carrier protein] <-> Cis-dec-3-enoyl-[acyl-carrier protein] (n-C10:1) in the cytosol. Trans-2-decenoyl-ACP isomerase, no gene assigned.
- Cis-dec-3-enoyl-[acyl-carrier protein] (n-C10:1) + H+ + Malonyl-[acyl-carrier protein] -> 3-oxo-cis-dodec-5-enoyl-[acyl-carrier protein] + Acyl carrier protein + CO2 in the cytosol. 3-oxoacyl-[acyl-carrier-protein] synthase (n-C12:1) (EC 2.3.1.41), encoded by WP_077690533.1 or WP_077690954.1.
- 3-oxo-cis-dodec-5-enoyl-[acyl-carrier protein] + H+ + NADPH -> (R)-3-hydroxy-cis-dodec-5-enoyl-[acyl-carrier protein] + NADP+ in the cytosol. 3-oxoacyl-[acyl-carrier-protein] reductase (n-C12:1) (EC 1.1.1.100), encoded by WP_077689191.1 or WP_077690632.1 or WP_077690914.1.
- (R)-3-hydroxy-cis-dodec-5-enoyl-[acyl-carrier protein] -> H2O + Trans-3-cis-5-dodecenoyl-[acyl-carrier protein] in the cytosol. 3-hydroxyacyl-[acyl-carrier-protein] dehydratase (n-C12:1) (EC 4.2.1.61), no gene assigned.
- H+ + NADH + Trans-3-cis-5-dodecenoyl-[acyl-carrier protein] -> Cis-dodec-5-enoyl-[acyl-carrier protein] (n-C12:1) + NAD+ in the cytosol. Enoyl-[acyl-carrier-protein] reductase (NADH) (n-C12:1) (EC 1.3.1.9), no gene assigned.
- Cis-dodec-5-enoyl-[acyl-carrier protein] (n-C12:1) + H+ + Malonyl-[acyl-carrier protein] -> 3-oxo-cis-myristol-7-eoyl-[acyl-carrier protein] + Acyl carrier protein + CO2 in the cytosol. 3-oxoacyl-[acyl-carrier-protein] synthase (n-C14:1) (EC 2.3.1.41), encoded by WP_077690533.1 or WP_077690954.1.
- 3-oxo-cis-myristol-7-eoyl-[acyl-carrier protein] + H+ + NADPH -> (R)-3-hydroxy-cis-myristol-7-eoyl-[acyl-carrier protein] + NADP+ in the cytosol. 3-oxoacyl-[acyl-carrier-protein] reductase (n-C14:1) (EC 1.1.1.100), encoded by WP_077689191.1 or WP_077690632.1 or WP_077690914.1.
- (R)-3-hydroxy-cis-myristol-7-eoyl-[acyl-carrier protein] -> H2O + Trans-3-cis-7-myristoleoyl-[acyl-carrier protein] in the cytosol. 3-hydroxyacyl-[acyl-carrier-protein] dehydratase (n-C14:1) (EC 4.2.1.61), no gene assigned.
- H+ + NADH + Trans-3-cis-7-myristoleoyl-[acyl-carrier protein] -> NAD+ + Cis-tetradec-7-enoyl-[acyl-carrier protein] (n-C14:1) in the cytosol. Enoyl-[acyl-carrier-protein] reductase (NADH) (n-C14:1) (EC 1.3.1.9), no gene assigned.
- 2 D-Alanine + ATP <-> ADP + D-Alanyl-D-alanine + H+ + Phosphate in the cytosol. D-alanine-D-alanine ligase (reversible) (EC 6.3.2.4), encoded by WP_077688912.1 or WP_077690161.1.
- D-Alanyl-D-alanine + ATP + UDP-N-acetylmuramoyl-L-alanyl-D-gamma-glutamyl-meso-2,6-diaminopimelate -> ADP + H+ + Phosphate + UDP-N-acetylmuramoyl-L-alanyl-D-glutamyl-meso-2,6-diaminopimeloyl-D-alanyl-D-alanine in the cytosol. UDP-N-acetylmuramoyl-L-alanyl-D-glutamyl-meso-2,6-diaminopimeloyl-D-alanyl-D-alanine synthetase (EC 6.3.2.10), encoded by WP_077689506.1.
- Undecaprenyl phosphate + UDP-N-acetylmuramoyl-L-alanyl-D-glutamyl-meso-2,6-diaminopimeloyl-D-alanyl-D-alanine -> Undecaprenyl-diphospho-N-acetylmuramoyl-L-alanyl-D-glutamyl-meso-2,6-diaminopimeloyl-D-alanyl-D-alanine + UMP in the cytosol. Phospho-N-acetylmuramoyl-pentapeptide-transferase (meso-2,6-diaminopimelate) (EC 2.7.8.13), encoded by WP_077689507.1.
- UDP-N-acetyl-D-glucosamine + Undecaprenyl-diphospho-N-acetylmuramoyl-L-alanyl-D-glutamyl-meso-2,6-diaminopimeloyl-D-alanyl-D-alanine -> H+ + Undecaprenyl-diphospho-N-acetylmuramoyl-(N-acetylglucosamine)-L-ala-D-glu-meso-2,6-diaminopimeloyl-D-ala-D-ala + UDP in the cytosol. UDP-N-acetylglucosamine-N-acetylmuramyl-(pentapeptide)pyrophosphoryl-undecaprenol N-acetylglucosamine transferase (EC 2.4.1.227), encoded by WP_077689509.1 or WP_077691575.1.
- ATP [cytosol] + CoA [cytosol] + Decanoate (n-C10:0) [periplasm] + H+ [periplasm] -> AMP [cytosol] + Decanoyl-CoA (n-C10:0CoA) [cytosol] + H+ [cytosol] + Diphosphate [cytosol]. Fatty-acid-CoA ligase (decanoate transport via vectoral Co-A coupling), encoded by WP_077689821.1 or WP_077689822.1 or WP_077689978.1 or WP_077690202.1 or WP_077692440.1.
- Decanoyl-CoA (n-C10:0CoA) + H2O -> CoA + Decanoate (n-C10:0) + H+ in the cytosol. Fatty-acid-CoA thioesterase (decanoate) (EC 3.1.2.2), encoded by WP_077691794.1.
- ATP [cytosol] + CoA [cytosol] + Dodecanoate (n-C12:0) [periplasm] + H+ [periplasm] -> AMP [cytosol] + Dodecanoyl-CoA (n-C12:0CoA) [cytosol] + H+ [cytosol] + Diphosphate [cytosol]. Fatty-acid-CoA ligase (dodecanoate transport via vectoral Co-A coupling), encoded by WP_077689821.1 or WP_077689822.1 or WP_077689978.1 or WP_077690202.1 or WP_077692440.1.
- Dodecanoyl-CoA (n-C12:0CoA) + H2O -> CoA + Dodecanoate (n-C12:0) + H+ in the cytosol. Fatty-acid-CoA thioesterase (dodecanoate) (EC 3.1.2.2), encoded by WP_077691794.1.
- ATP [cytosol] + CoA [cytosol] + H+ [periplasm] + Tetradecanoate (n-C14:0) [periplasm] -> AMP [cytosol] + H+ [cytosol] + Diphosphate [cytosol] + Tetradecanoyl-CoA (n-C14:0CoA) [cytosol]. Fatty-acid-CoA ligase (tetradecanoate transport via vectoral Co-A coupling), encoded by WP_077689821.1 or WP_077689822.1 or WP_077689978.1 or WP_077690202.1 or WP_077692440.1.
- H2O + Tetradecanoyl-CoA (n-C14:0CoA) -> CoA + H+ + Tetradecanoate (n-C14:0) in the cytosol. Fatty-acid-CoA thioesterase (tetradecanoate) (EC 3.1.2.2), encoded by WP_077691794.1.
- ATP [cytosol] + CoA [cytosol] + H+ [periplasm] + Tetradecenoate (n-C14:1) [periplasm] -> AMP [cytosol] + H+ [cytosol] + Diphosphate [cytosol] + Tetradecenoyl-CoA (n-C14:1CoA) [cytosol]. Fatty-acid-CoA ligase (tetradecenoate transport via vectoral Co-A coupling), encoded by WP_077689821.1 or WP_077689822.1 or WP_077689978.1 or WP_077692440.1.
- H2O + Tetradecenoyl-CoA (n-C14:1CoA) -> CoA + H+ + Tetradecenoate (n-C14:1) in the cytosol. Fatty-acid-CoA thioesterase (tetradecenoate), encoded by WP_077691794.1.
- ATP [cytosol] + CoA [cytosol] + H+ [periplasm] + Hexadecanoate (n-C16:0) [periplasm] -> AMP [cytosol] + H+ [cytosol] + Palmitoyl-CoA (n-C16:0CoA) [cytosol] + Diphosphate [cytosol]. Fatty-acid-CoA ligase (hexadecanoate transport via vectoral Co-A coupling), encoded by WP_077689821.1 or WP_077689822.1 or WP_077689978.1 or WP_077690202.1 or WP_077692440.1.
- H2O + Palmitoyl-CoA (n-C16:0CoA) -> CoA + H+ + Hexadecanoate (n-C16:0) in the cytosol. Fatty-acid-CoA thioesterase (hexadecanoate) (EC 3.1.2.22), encoded by WP_077691794.1.
- ATP [cytosol] + CoA [cytosol] + H+ [periplasm] + Hexadecenoate (n-C16:1) [periplasm] -> AMP [cytosol] + H+ [cytosol] + Hexadecenoyl-CoA (n-C16:1CoA) [cytosol] + Diphosphate [cytosol]. Fatty-acid-CoA ligase (hexadecenoate transport via vectoral Co-A coupling), encoded by WP_077689821.1 or WP_077689822.1 or WP_077689978.1 or WP_077692440.1.
- H2O + Hexadecenoyl-CoA (n-C16:1CoA) -> CoA + H+ + Hexadecenoate (n-C16:1) in the cytosol. Fatty-acid-CoA thioesterase (hexadecenoate), encoded by WP_077691794.1.
- ATP [cytosol] + CoA [cytosol] + H+ [periplasm] + Octadecanoate (n-C18:0) [periplasm] -> AMP [cytosol] + H+ [cytosol] + Diphosphate [cytosol] + Stearoyl-CoA (n-C18:0CoA) [cytosol]. Fatty-acid-CoA ligase (octadecanoate transport via vectoral Co-A coupling), encoded by WP_077689821.1 or WP_077689822.1 or WP_077689978.1 or WP_077692440.1.
- H2O + Stearoyl-CoA (n-C18:0CoA) -> CoA + H+ + Octadecanoate (n-C18:0) in the cytosol. Fatty-acid-CoA thioesterase (octadecanoate) (EC 3.1.2.2), encoded by WP_077691794.1.
- ATP [cytosol] + CoA [cytosol] + H+ [periplasm] + Octadecenoate (n-C18:1) [periplasm] -> AMP [cytosol] + H+ [cytosol] + Octadecenoyl-CoA (n-C18:1CoA) [cytosol] + Diphosphate [cytosol]. Fatty-acid-CoA ligase (octadecenoate transport via vectoral Co-A coupling), encoded by WP_077689821.1 or WP_077689822.1 or WP_077689978.1 or WP_077692440.1.
- H2O + Octadecenoyl-CoA (n-C18:1CoA) -> CoA + H+ + Octadecenoate (n-C18:1) in the cytosol. Fatty-acid-CoA thioesterase (octadecenoate), encoded by WP_077691794.1.
- ATP [cytosol] + CoA [cytosol] + H+ [periplasm] + Hexanoate (n-C6:0) [periplasm] -> AMP [cytosol] + H+ [cytosol] + Hexanoyl-CoA (n-C6:0CoA) [cytosol] + Diphosphate [cytosol]. Fatty-acid-CoA ligase (hexanoate transport via vectoral Co-A coupling), encoded by WP_077689821.1 or WP_077689822.1 or WP_077689978.1 or WP_077690202.1 or WP_077692440.1.
- H2O + Hexanoyl-CoA (n-C6:0CoA) -> CoA + H+ + Hexanoate (n-C6:0) in the cytosol. Fatty-acid-CoA thioesterase (hexanoate), encoded by WP_077691794.1.
- ATP [cytosol] + CoA [cytosol] + H+ [periplasm] + Octanoate (n-C8:0) [periplasm] -> AMP [cytosol] + H+ [cytosol] + Octanoyl-CoA (n-C8:0CoA) [cytosol] + Diphosphate [cytosol]. Fatty-acid-CoA ligase (octanoate transport via vectoral Co-A coupling), encoded by WP_077689821.1 or WP_077689822.1 or WP_077689978.1 or WP_077690202.1 or WP_077692440.1.
- H2O + Octanoyl-CoA (n-C8:0CoA) -> CoA + H+ + Octanoate (n-C8:0) in the cytosol. Fatty-acid-CoA thioesterase (octanoate), encoded by WP_077691794.1.
- Acetyl-CoA + D-Glucosamine 1-phosphate -> N-Acetyl-D-glucosamine 1-phosphate + CoA + H+ in the cytosol. Glucosamine-1-phosphate N-acetyltransferase (EC 2.3.1.157), encoded by WP_077691838.1 or WP_077691939.1.
- N-Acetyl-D-glucosamine 1-phosphate + H+ + UTP -> Diphosphate + UDP-N-acetyl-D-glucosamine in the cytosol. UDP-N-acetylglucosamine diphosphorylase (EC 2.7.7.23), encoded by WP_077691838.1 or WP_077691939.1.
- Phosphoenolpyruvate + UDP-N-acetyl-D-glucosamine -> Phosphate + UDP-N-acetyl-3-O-(1-carboxyvinyl)-D-glucosamine in the cytosol. UDP-N-acetylglucosamine 1-carboxyvinyltransferase (EC 2.5.1.7), encoded by WP_077692757.1.
- H+ + NADPH + UDP-N-acetyl-3-O-(1-carboxyvinyl)-D-glucosamine -> NADP+ + UDP-N-acetylmuramate in the cytosol. UDP-N-acetylenolpyruvoylglucosamine reductase (EC 1.3.1.98), encoded by WP_077693143.1.
- L-Alanine + ATP + UDP-N-acetylmuramate -> ADP + H+ + Phosphate + UDP-N-acetylmuramoyl-L-alanine in the cytosol. UDP-N-acetylmuramoyl-L-alanine synthetase (EC 6.3.2.8), encoded by WP_077689510.1.
- ATP + D-Glutamate + UDP-N-acetylmuramoyl-L-alanine -> ADP + H+ + Phosphate + UDP-N-acetylmuramoyl-L-alanyl-D-glutamate in the cytosol. UDP-N-acetylmuramoyl-L-alanyl-D-glutamate synthetase (EC 6.3.2.9), encoded by WP_077689508.1.
- Meso-2,6-Diaminoheptanedioate + ATP + UDP-N-acetylmuramoyl-L-alanyl-D-glutamate -> ADP + H+ + Phosphate + UDP-N-acetylmuramoyl-L-alanyl-D-gamma-glutamyl-meso-2,6-diaminopimelate in the cytosol. UDP-N-acetylmuramoyl-L-alanyl-D-glutamyl-meso-2,6-diaminopimelate synthetase (EC 6.3.2.13), encoded by WP_077689505.1 or WP_077690986.1 or WP_077692223.1.
- CTP + D-Glucose 1-phosphate + H+ <-> Diphosphate + CDP-glucose in the cytosol. Alpha-D-glucose cytidylyltransferase (EC 2.7.7.33), no gene assigned.
- CDP-glucose -> H2O + CDP-4-dehydro-6-deoxy-D-glucose in the cytosol. CDP glucose 4 6 dehydratase (EC 4.2.1.45), no gene assigned.
- H+ + NADH + CDP-4-dehydro-6-deoxy-D-glucose -> H2O + NAD+ + CDP-4-dehydro-3-6-dideoxy-D-glucose in the cytosol. CDP 4 dehydro 6 deoxyglucose reductase, no gene assigned.
- H+ + NADH + CDP-4-dehydro-3-6-dideoxy-D-glucose -> NAD+ + CDP-abequose in the cytosol. CDP abequose synthase, no gene assigned.
- DTTP + D-Glucose 1-phosphate + H+ -> DTDPglucose + Diphosphate in the cytosol. Glucose-1-phosphate thymidylyltransferase (EC 2.7.7.24), encoded by WP_077689732.1 or WP_077691841.1.
- DTDPglucose -> DTDP-4-dehydro-6-deoxy-D-glucose + H2O in the cytosol. DTDPglucose 4,6-dehydratase (EC 4.2.1.46), encoded by WP_077689730.1 or WP_077691840.1 or WP_077692395.1.
- DTDP-4-dehydro-6-deoxy-D-glucose -> DTDP-4-dehydro-6-deoxy-L-mannose in the cytosol. DTDP-4-dehydrorhamnose 3,5-epimerase (EC 5.1.3.13), no gene assigned.
- DTDP-4-dehydro-6-deoxy-L-mannose + H+ + NADPH -> DTDP-L-rhamnose + NADP+ in the cytosol. DTDP-4-dehydrorhamnose reductase (EC 1.1.1.133), encoded by WP_077690377.1.
- D-Glucose 1-phosphate + H+ + UTP -> Diphosphate + UDPglucose in the cytosol. UTP-glucose-1-phosphate uridylyltransferase (irreversible) (EC 2.7.7.9), encoded by WP_077691838.1 or WP_077692039.1.
- H2O + 2 NAD+ + UDPglucose -> 3 H+ + 2 NADH + UDP-D-glucuronate in the cytosol. UDPglucose 6-dehydrogenase (EC 1.1.1.22), encoded by WP_077691828.1 or WP_077691849.1.
- D-Fructose 6-phosphate + L-Glutamine -> D-Glucosamine 6-phosphate + L-Glutamate in the cytosol. Glutamine-fructose-6-phosphate transaminase (EC 2.6.1.16), encoded by WP_077691732.1 or WP_077692094.1.
- D-Glucosamine 1-phosphate <-> D-Glucosamine 6-phosphate in the cytosol. Phosphoglucosamine mutase (EC 5.4.2.10), no gene assigned.
- D-Glutamate <-> L-Glutamate in the cytosol. Glutamate racemase (EC 5.1.1.3), encoded by WP_077691396.1.
- H2O + 1D-myo-Inositol 1-phosphate -> Myo-Inositol + Phosphate in the cytosol. Myo-inositol 1-phosphatase (EC 3.1.3.25), encoded by WP_077690883.1 or WP_077693605.1.
- 2 Undecaprenyl-diphospho-N-acetylmuramoyl-(N-acetylglucosamine)-L-ala-D-glu-meso-2,6-diaminopimeloyl-D-ala-D-ala -> 2 H+ + Two linked disacharide pentapeptide murein units (uncrosslinked, middle of chain) + 2 Undecaprenyl diphosphate in the extracellular space. Murein polymerizing transglycosylase, encoded by WP_077692483.1.
- Two linked disacharide pentapeptide murein units (uncrosslinked, middle of chain) -> D-Alanine + Two disacharide linked murein units, pentapeptide crosslinked tetrapeptide (A2pm->D-ala) (middle of chain) in the extracellular space. Murein crosslinking transpeptidase 1A:(A2pm->D-ala) (periplasm), encoded by WP_077692483.1.
- Two linked disacharide pentapeptide murein units (uncrosslinked, middle of chain) -> D-Alanyl-D-alanine + Two disacharide linked murein units, pentapeptide corsslinked tripeptide (A2pm->A2pm) (middle of chain) in the extracellular space. Murein crosslinking transpeptidase 1B:(A2pm->A2pm) (periplasm), encoded by WP_077692483.1.
- Two linked disacharide pentapeptide murein units (uncrosslinked, middle of chain) + Undecaprenyl-diphospho-N-acetylmuramoyl-(N-acetylglucosamine)-L-ala-D-glu-meso-2,6-diaminopimeloyl-D-ala-D-ala -> H+ + Three linked disacharide pentapeptide murein units (uncrosslinked, middle of chain) + Undecaprenyl diphosphate in the extracellular space. Murein polymerizing transglycosylase 2 (three linked units), encoded by WP_077692483.1.
- Three linked disacharide pentapeptide murein units (uncrosslinked, middle of chain) -> 2 D-Alanine + Three disacharide linked murein units (pentapeptide crosslinked tetrapeptide (A2pm->D-ala) tetrapeptide corsslinked tetrapeptide (A2pm->D-ala)) (middle of chain) in the extracellular space. Murein crosslinking transpeptidase 1A:(A2pm->D-ala) (periplasm), encoded by WP_077692483.1.
- Acetyl-CoA + Undecaprenyl diphosphate galactose-rhamnose-mannose-abequose -> CoA + Undecaprenyl diphosphate galactose-rhamnose-mannose-abequose-acetyl in the cytosol. O-antigen Acetyl-Transferase, no gene assigned.
- H2O + Undecaprenyl diphosphate -> H+ + Phosphate + Undecaprenyl phosphate in the cytosol. Undecaprenyl-diphosphatase, encoded by WP_077692892.1.

Genes: WP_077689191.1, WP_077690632.1, WP_077690914.1, WP_077690533.1, WP_077690954.1, WP_077690416.1, WP_077693485.1, WP_077688912.1, WP_077690161.1, WP_077691794.1, WP_077689821.1, WP_077689822.1, WP_077689978.1, WP_077690202.1, WP_077692440.1, WP_077691838.1, WP_077691939.1, WP_077689732.1, WP_077691841.1, WP_077692039.1, WP_077691732.1, WP_077692094.1, WP_077691396.1, WP_077692483.1, WP_077690883.1, WP_077693605.1, WP_077689507.1, WP_077690377.1, WP_077689730.1, WP_077691840.1, WP_077692395.1, WP_077689505.1, WP_077690986.1, WP_077692223.1, WP_077692757.1, WP_077689509.1, WP_077691575.1, WP_077689508.1, WP_077689510.1, WP_077693143.1, WP_077692892.1, WP_077691828.1, WP_077691849.1, WP_077689506.1